# Phenylalanine, tyrosine and tryptophan biosynthesis - Sulfitobacter rhodophyticola
KEGG pathway srhd00400
Organism: Sulfitobacter rhodophyticola (Prokaryotes > Bacteria > Alphaproteobacteria > Sulfitobacter)
Genes are placed on KEGG's reference pathway by orthology. The organism may not use every step.
Only part of this genome's gene assignments is listed here.
Class: Metabolism > Amino acid metabolism

[Reactions]
- 2-Dehydro-3-deoxy-D-arabino-heptonate 7-phosphate => 3-Dehydroquinate. 2-Dehydro-3-deoxy-D-arabino-heptonate 7-phosphate <=> 3-Dehydroquinate + Orthophosphate (R03083, EC 4.2.3.4). Catalysed by 3-dehydroquinate synthase: aroB (AB4X18_05510).
- Chorismate => Anthranilate. Chorismate + Ammonia <=> Anthranilate + Pyruvate + H2O (R00985, EC 4.1.3.27). Catalysed by anthranilate synthase component I: trpE (AB4X18_06470).
- Chorismate => Anthranilate. Chorismate + L-Glutamine <=> Anthranilate + Pyruvate + L-Glutamate (R00986, EC 4.1.3.27). Catalysed by anthranilate synthase component I: trpE.
